Amino acid metabolism > biosynthesis > glutamate family > glutamate-derived amino acids > proline > main pathway
Brachypodium distachyon, MapMan bin assignment (PLAZA 5.0)

Identifier: 4.1.1.1.4.1
Parent bin: Amino acid metabolism > biosynthesis > glutamate family > glutamate-derived amino acids > proline
Child terms with annotated genes: Amino acid metabolism > biosynthesis > glutamate family > glutamate-derived amino acids > proline > main pathway > pyrroline-5-carboxylate synthetase (2); Amino acid metabolism > biosynthesis > glutamate family > glutamate-derived amino acids > proline > main pathway > pyrroline-5-carboxylate reductase (1)

Amino acid metabolism > biosynthesis > glutamate family > glutamate-derived amino acids > proline > main pathway > pyrroline-5-carboxylate synthetase (2):
LOC100823447, LOC100822226

Amino acid metabolism > biosynthesis > glutamate family > glutamate-derived amino acids > proline > main pathway > pyrroline-5-carboxylate reductase (1):
- LOC100832429 (pyrroline-5-carboxylate reductase)
